NAD metabolism in Citrobacter amalonaticus YG6
Subsystem of AGORA2 Citrobacter amalonaticus YG6, a genome-scale metabolic model of Citrobacter amalonaticus YG6, version 2.01. It holds 18 reactions and 17 genes.

1. L-aspartate oxidase, EC 1.4.3.16
   L-aspartate + Water + O2 → Hydrogen peroxide + Ammonium + Oxaloacetate  (cytosol)
   Genes: Citrobacter_amalonaticus_YG6__.RAST.CDS.3903

2. L-aspartate oxidase, EC 1.4.3.16
   L-aspartate + Fumarate → proton + Iminoaspartate + Succinate  (cytosol)

3. quinolinate synthase, EC 4.1.99.-
   Dihydroxyacetone phosphate + Iminoaspartate → 2 Water + hydrogenphosphate + quinolinate(2-)  (cytosol)
   Genes: Citrobacter_amalonaticus_YG6__.RAST.CDS.2144

4. Nicotinate-Nucleotide Diphosphorylase (Carboxylating), EC 2.4.2.19
   2 proton + 5-Phospho-alpha-D-ribose 1-diphosphate + quinolinate(2-) → Carbon dioxide + Nicotinate D-ribonucleotide + Diphosphate  (cytosol)
   Genes: Citrobacter_amalonaticus_YG6__.RAST.CDS.3582

5. Nicotinate-Nucleotide Adenylyltransferase, EC 2.7.7.1, 2.7.7.18
   ATP + proton + Nicotinate D-ribonucleotide → Deamino-NAD+ + Diphosphate  (cytosol)
   Genes: Citrobacter_amalonaticus_YG6__.RAST.CDS.2044

6. NAD synthase (nh3), EC 6.3.1.5, 6.3.5.1
   ATP + Deamino-NAD+ + Ammonium → AMP + proton + Nicotinamide adenine dinucleotide + Diphosphate  (cytosol)
   Genes: Citrobacter_amalonaticus_YG6__.RAST.CDS.2685

7. Nicotinate-nucleotide dimethylbenzimidazole phosphoribosyltransferase, EC 2.4.2.21
   5,6-Dimethylbenzimidazole + Nicotinate D-ribonucleotide → N1-(5-Phospho-alpha-D-ribosyl)-5,6-dimethylbenzimidazole + proton + Nicotinate  (cytosol)
   Genes: Citrobacter_amalonaticus_YG6__.RAST.CDS.4597

8. NAPRTase, EC 2.4.2.11
   proton + Nicotinate + 5-Phospho-alpha-D-ribose 1-diphosphate → Nicotinate D-ribonucleotide + Diphosphate  (cytosol)
   Genes: Citrobacter_amalonaticus_YG6__.RAST.CDS.2334

9. Nicotinate D-Ribonucleotide Phosphohydrolase, EC 3.1.3.-, 3.1.3.5
   Water + Nicotinate D-ribonucleotide → Nicotinate D-ribonucleoside + hydrogenphosphate  (cytosol)
   Genes: Citrobacter_amalonaticus_YG6__.RAST.CDS.1890 or Citrobacter_amalonaticus_YG6__.RAST.CDS.3924

10. nucleotide phosphatase, EC 2.4.2.1
   proton + Nicotinate + alpha-D-Ribose 1-phosphate ⇌ Nicotinate D-ribonucleoside + hydrogenphosphate  (cytosol)
   Genes: Citrobacter_amalonaticus_YG6__.RAST.CDS.1115 or Citrobacter_amalonaticus_YG6__.RAST.CDS.2632

11. L-aspartate oxidase, EC 1.4.3.16
   L-aspartate + O2 → Hydrogen peroxide + proton + Iminoaspartate  (cytosol)
   Genes: Citrobacter_amalonaticus_YG6__.RAST.CDS.3903

12. NAD Kinase, EC 2.7.1.23
   ATP + Nicotinamide adenine dinucleotide → ADP + proton + Nicotinamide adenine dinucleotide phosphate  (cytosol)
   Genes: Citrobacter_amalonaticus_YG6__.RAST.CDS.3031

13. NAD kinase (dTTP), EC 2.7.1.23
   dTTP + Nicotinamide adenine dinucleotide → dTDP + proton + Nicotinamide adenine dinucleotide phosphate  (cytosol)
   Genes: Citrobacter_amalonaticus_YG6__.RAST.CDS.3031

14. nicotinamide-nucleotide adenylyltransferase, EC 2.7.7.1, 2.7.7.18
   ATP + proton + NMN → Nicotinamide adenine dinucleotide + Diphosphate  (cytosol)
   Genes: Citrobacter_amalonaticus_YG6__.RAST.CDS.1120

15. NMN phosphatase, EC 3.1.3.2
   ADP + proton + NMN → ATP + N-Ribosylnicotinamide  (cytosol)
   Genes: Citrobacter_amalonaticus_YG6__.RAST.CDS.1120

16. Purine-Nucleoside Phosphorylase, EC 2.4.2.-, 2.4.2.1
   hydrogenphosphate + N-Ribosylnicotinamide ⇌ proton + Nicotinamide + alpha-D-Ribose 1-phosphate  (cytosol)
   Genes: Citrobacter_amalonaticus_YG6__.RAST.CDS.2632 or Citrobacter_amalonaticus_YG6__.RAST.CDS.1115

17. nicotinamidase, EC 3.5.1.19
   Water + Nicotinamide → Nicotinate + Ammonium  (cytosol)
   Genes: Citrobacter_amalonaticus_YG6__.RAST.CDS.2653

18. NAD(P) transhydrogenase (B-specific), EC 1.6.1.1
   Nicotinamide adenine dinucleotide + Nicotinamide adenine dinucleotide phosphate - reduced ⇌ Nicotinamide adenine dinucleotide - reduced + Nicotinamide adenine dinucleotide phosphate  (cytosol)
   Genes: Citrobacter_amalonaticus_YG6__.RAST.CDS.3753 or Citrobacter_amalonaticus_YG6__.RAST.CDS.2837 or Citrobacter_amalonaticus_YG6__.RAST.CDS.2838

Genes: Citrobacter_amalonaticus_YG6__.RAST.CDS.3903, Citrobacter_amalonaticus_YG6__.RAST.CDS.3031, Citrobacter_amalonaticus_YG6__.RAST.CDS.2685, Citrobacter_amalonaticus_YG6__.RAST.CDS.2334, Citrobacter_amalonaticus_YG6__.RAST.CDS.1120, Citrobacter_amalonaticus_YG6__.RAST.CDS.2653, Citrobacter_amalonaticus_YG6__.RAST.CDS.2044, Citrobacter_amalonaticus_YG6__.RAST.CDS.4597, Citrobacter_amalonaticus_YG6__.RAST.CDS.3582, Citrobacter_amalonaticus_YG6__.RAST.CDS.1115, Citrobacter_amalonaticus_YG6__.RAST.CDS.2632, Citrobacter_amalonaticus_YG6__.RAST.CDS.1890, Citrobacter_amalonaticus_YG6__.RAST.CDS.3924, Citrobacter_amalonaticus_YG6__.RAST.CDS.2144, Citrobacter_amalonaticus_YG6__.RAST.CDS.3753, Citrobacter_amalonaticus_YG6__.RAST.CDS.2837, Citrobacter_amalonaticus_YG6__.RAST.CDS.2838